Reactions with no subsystem in Natranaerobius trueperi DSM 18760
Subsystem of EMBL GEMs Natranaerobius trueperi DSM 18760, a genome-scale metabolic model of Natranaerobius trueperi DSM 18760. It holds 11 reactions and 9 genes.

1. Alcohol dehydrogenase (ethanol, NADP) (ALCD2yi), EC 1.1.1.71
   Acetaldehyde + H+ + NADPH => Ethanol + NADP+  (cytosol)
   Genes: WP_089024082.1

2. Cysteine transaminase irreversible (CYSTAi), EC 2.6.1.3
   L-Glutamate + Mercaptopyruvate => 2-Oxoglutarate + L-Cysteine  (cytosol)

3. Cysteine lyase (nadph) (CYSLY3)
   L-Cysteine + H+ + NADPH => L-Alanine + Hydrogen sulfide + NADP+  (cytosol)
   Genes: WP_089022442.1

4. Biomass reaction (Growth)
   0.000215957 10-Formyltetrahydrofolate + 0.497466 L-Alanine + 0.000215957 S-Adenosyl-L-methionine + 0.286451 L-Arginine + 0.233442 L-Asparagine + 0.233442 L-Aspartate + 52.4155 ATP + 0.00504062 Calcium + 0.00504062 Chloride + 0.000557809 CoA + 9.68419e-05 Co2+ + 0.129292 CTP + 0.000686609 Cu2+ + 0.0886878 L-Cysteine + 0.0253397 DATP + 0.0261638 DCTP + 0.0261638 DGTP + 0.0253397 DTTP + 0.000215957 FAD + 0.00650293 Fe2+ + 0.00756142 Fe3+ + 0.254849 L-Glutamine + 0.254849 L-Glutamate + 0.59329 Glycine + 0.208303 GTP + 47.0666 H2O + 0.0917461 L-Histidine + 0.281354 L-Isoleucine + 0.189029 Potassium + 0.436303 L-Leucine + 0.332324 L-Lysine + 0.148832 L-Methionine + 0.00840103 Magnesium + 0.000215957 5,10-Methylenetetrahydrofolate + 0.000669178 Mn2+ + 9.68419e-05 Menaquinol 8 + 0.00177318 NAD+ + 0.000432883 NADP+ + 0.179414 L-Phenylalanine + 0.214074 L-Proline + 0.000215957 Pyridoxal 5'-phosphate + 0.000215957 Riboflavin + 0.208977 L-Serine + 0.004201 Sulfate + 0.000215957 5,6,7,8-Tetrahydrofolate + 0.000215957 Thiamine diphosphate + 0.245675 L-Threonine + 0.0550478 L-Tryptophan + 0.133541 L-Tyrosine + 0.0968419 Undecaprenyl-diphospho-N-acetylmuramoyl-(N-acetylglucosamine)-L-ala-D-glu-meso-2,6-diaminopimeloyl-D-ala-D-ala + 0.139553 UTP + 0.409798 L-Valine + 0.000330231 Zinc => 52.2462 ADP + 52.2462 H+ + 52.242 Phosphate + 0.749462 Diphosphate  (cytosol)

5. SCYSSL (SCYSSL_1)
   2 Reduced glutathione + S-Sulfo-L-cysteine <=> L-Cysteine + Oxidized glutathione + H+ + Sulfite  (cytosol)

6. IMP cyclohydrolase (ICH), EC 3.5.4.10
   5-Formamido-1-(5-phospho-D-ribosyl)imidazole-4-carboxamide => H2O + IMP  (cytosol)
   Genes: WP_089022542.1

7. Phosphoglycerate kinase (PGK_1)
   3-Phospho-D-glyceroyl phosphate + ADP <=> 3-Phospho-D-glycerate + ATP  (cytosol)
   Genes: WP_089023544.1

8. Phosphoglycerate mutase (PGM_1), EC 5.4.2.12
   3-Phospho-D-glycerate <=> D-Glycerate 2-phosphate  (cytosol)
   Genes: WP_089023542.1

9. Acetaldehyde:ferredoxin oxidoreductase (AOR_CL)
   Acetaldehyde + H2O + Ferredoxin (oxidized form 4:2) => Acetate + 3 H+ + Ferredoxin (reduced form 4:2)  (cytosol)
   Genes: WP_089023775.1

10. Ferredoxin : nadp reductase (FRNDPR2r_1)
   H+ + NADH + 2 NADP+ + Ferredoxin (reduced form 4:2) => NAD+ + 2 NADPH + Ferredoxin (oxidized form 4:2)  (cytosol)
   Genes: WP_089023697.1

11. Pyruvate synthase (POR_2)
   CoA + Pyruvate + Ferredoxin (oxidized form 4:2) <=> Acetyl-CoA + CO2 + H+ + Ferredoxin (reduced form 4:2)  (cytosol)
   Genes: WP_089023410.1 or WP_089023688.1

Genes: WP_089024082.1, WP_089023775.1, WP_089022442.1, WP_089023697.1, WP_089022542.1, WP_089023544.1, WP_089023542.1, WP_089023410.1, WP_089023688.1